Tricarboxylic acid cycle in Falsiruegeria mediterranea M17

Class: Carbohydrate metabolism. Proteins placed by automatic annotation (unreviewed entries).

Sub-pathway: isocitrate from oxaloacetate
Step 1 of 2: citrate synthase (unknown stereospecificity) (EC 2.3.3.16); citrate (Si)-synthase (EC 2.3.3.1). Genes: gltA_3 (TRM7615_02894, A0A2R8CAI4)
  oxaloacetate + acetyl-CoA + H2O = citrate + CoA + H(+) [RHEA:16845]
Step 2 of 2: aconitate hydratase (EC 4.2.1.3); 2-methylisocitrate dehydratase (EC 4.2.1.99). Genes: acnA (TRM7615_03059, A0A2R8CAT3)
  citrate = D-threo-isocitrate [RHEA:10336]
  (2S,3R)-3-hydroxybutane-1,2,3-tricarboxylate = 2-methyl-cis-aconitate + H2O [RHEA:17941]

Sub-pathway: succinate from succinyl-CoA (ligase route)
Step 1 of 1: succinate--CoA ligase (ADP-forming) (EC 6.2.1.5); succinate--CoA ligase (GDP-forming) (EC 6.2.1.4). Genes: sucD_1 (TRM7615_01352, A0A2R8C608), sucD_2 (TRM7615_04115, A0A2R8CDU1)
  succinate + ATP + CoA = succinyl-CoA + ADP + phosphate [RHEA:17661]
  GTP + succinate + CoA = succinyl-CoA + GDP + phosphate [RHEA:22120]
Step 1 of 1: succinate--CoA ligase (ADP-forming) (EC 6.2.1.5); succinate--CoA ligase (GDP-forming) (EC 6.2.1.4); malate--CoA ligase (EC 6.2.1.9). Genes: sucC_1 (TRM7615_01353, A0A2R8C5Z3), sucC_2 (TRM7615_04114, A0A2R8CDQ3)
  succinate + ATP + CoA = succinyl-CoA + ADP + phosphate [RHEA:17661]
  GTP + succinate + CoA = succinyl-CoA + GDP + phosphate [RHEA:22120]
  (S)-malate + ATP + CoA = (S)-malyl-CoA + ADP + phosphate [RHEA:26193]

Sub-pathway: fumarate from succinate (eukaryal route)
Step 1 of 1: succinate dehydrogenase (EC 1.3.5.1). Genes: sdhA (TRM7615_01369, A0A2R8C621), sdhB (TRM7615_01370, A0A2R8C676)
  a quinone + succinate = fumarate + a quinol [RHEA:40523]

Sub-pathway: (S)-malate from fumarate
Step 1 of 1: fumarate hydratase (EC 4.2.1.2). Genes: fumC (TRM7615_02236, A0A2R8C8H4)
  (S)-malate = fumarate + H2O [RHEA:12460]
